# Base excision repair - Ensifer adhaerens OV14
KEGG pathway ead03410
Organism: Ensifer adhaerens OV14 (Prokaryotes > Bacteria > Alphaproteobacteria > Ensifer)
The steps and any description are KEGG's general ones. This genome's genes are matched to them by orthology.
Class: Genetic Information Processing > Replication and repair

Genes
  OV14_1004: putative endonuclease III protein [K10773; EC 3.2.2.-, 4.2.99.18]
  OV14_0451: uracil-DNA glycosylase [K03648; EC 3.2.2.27]
  OV14_1875: putative A/G-specific adenine glycosylase [K03575; EC 3.2.2.31]
  mutM (OV14_1276): formamidopyrimidine-DNA glycosylase [K10563; EC 3.2.2.23, 4.2.99.18]
  OV14_0096: DNA-3-methyladenine glycosidase [K01247; EC 3.2.2.21]
  OV14_1712: putative DNA-3-methyladenine glycosylase I [K01246; EC 3.2.2.20]
  OV14_2056: DNA polymerase [K21929; EC 3.2.2.27]
  xthA2 (OV14_2603): exodeoxyribonuclease III protein [K01142; EC 3.1.11.2]
  OV14_b0405: putative exonuclease [K01142; EC 3.1.11.2]
  xthA1 (OV14_0713): exodeoxyribonuclease III [K01142; EC 3.1.11.2]
  OV14_c0027: putative exonuclease [K01142; EC 3.1.11.2]
  polA (OV14_1034): DNA polymerase I [K02335; EC 2.7.7.7]
  recJ (OV14_2646): single-stranded-DNA-specific exonuclease RecJ [K07462; EC 3.1.-.-]
  ligA (OV14_3569): DNA ligase [K01972; EC 6.5.1.2]
